Cysteine Metabolism in Clostridium felsineum DSM 794
Subsystem of EMBL GEMs Clostridium felsineum DSM 794, a genome-scale metabolic model of Clostridium felsineum DSM 794. It holds 12 reactions and 18 genes.
The model file names no subsystems; reactions are grouped by the subsystem or pathway that their identifiers have in BiGG, VMH, KEGG or MetaCyc, so a group may be only a fragment of its pathway.

reaction | equation | compartment | EC | gene rule | PMID
AMPTASECG: Alanyl aminopeptidase (cys-gly) | Cys-Gly + H2O -> L-Cysteine + Glycine | cytosol | 3.4.13.18 | WP_077892742.1 or WP_077893337.1 | -
CYSDS: Cysteine Desulfhydrase | L-Cysteine + H2O -> Hydrogen sulfide + Ammonium + Pyruvate | cytosol | 4.4.1.8 | WP_077895100.1 | -
CYSS: Cysteine synthase | O-Acetyl-L-serine + Hydrogen sulfide -> Acetate + L-Cysteine + H+ | cytosol | 2.5.1.65 | WP_077834069.1 or WP_077894285.1 or WP_077895101.1 | -
CYSDSF: Cysteine desulfurase | L-Cysteine -> L-Alanine + Sulfur | cytosol | - | WP_077892742.1 | -
CYSTA: Cysteine transaminase | 2-Oxoglutarate + L-Cysteine <-> L-Glutamate + Mercaptopyruvate | cytosol | 2.6.1.3 | WP_077892633.1 | -
SADT2: Sulfate adenyltransferase | ATP + GTP + H2O + Sulfate -> Adenosine 5'-phosphosulfate + GDP + Phosphate + Diphosphate | cytosol | 2.7.7.4 | WP_077836261.1 or (WP_077832338.1 and WP_077851332.1) or (WP_077851332.1 and WP_077893748.1) | -
ADSK: Adenylyl-sulfate kinase | Adenosine 5'-phosphosulfate + ATP -> ADP + H+ + 3'-Phosphoadenylyl sulfate | cytosol | 2.7.1.25 | WP_077834999.1 or WP_077894286.1 | -
PAPSR: Phosphoadenylyl-sulfate reductase (thioredoxin) | 3'-Phosphoadenylyl sulfate + Reduced thioredoxin -> 2 H+ + Adenosine 3',5'-bisphosphate + Sulfite + Oxidized thioredoxin | cytosol | 1.8.4.8 | WP_077834975.1 or WP_077893086.1 | -
BPNT: 3',5'-bisphosphate nucleotidase | H2O + Adenosine 3',5'-bisphosphate -> AMP + Phosphate | cytosol | 3.1.3.7 | - | -
PAPSR2: Phosphoadenylyl-sulfate reductase (glutaredoxin) | Glutaredoxin (reduced) + 3'-Phosphoadenylyl sulfate -> Glutaredoxin (oxidized) + 2 H+ + Adenosine 3',5'-bisphosphate + Sulfite | cytosol | 1.8.4.8 | WP_077832249.1 | -
SERAT: Serine O-acetyltransferase | Acetyl-CoA + L-Serine <-> O-Acetyl-L-serine + CoA | cytosol | 2.3.1.30 | WP_077893821.1 | -
SLCYSS: O-acetyl-L-serine sulfhydrylase | O-Acetyl-L-serine + Thiosulfate -> Acetate + S-Sulfo-L-cysteine | cytosol | 2.5.1.47 | WP_077832693.1 | -